L-valine degradation in Eulacestoma nigropectus

Class: Amino-acid degradation. Proteins placed by automatic annotation (unreviewed entries).

Member: 3-hydroxyisobutyryl-CoA hydrolase (EC 3.1.2.4). Genes: Hibch (EULNIG_R03731, A0A7K8CR25)
  3-hydroxy-2-methylpropanoyl-CoA + H2O = 3-hydroxy-2-methylpropanoate + CoA + H(+) [RHEA:20888]
